Cardiofacioneurodevelopmental Syndrome
Mus musculus, Rat Genome Database disease ontology annotations

Identifier: DOID:9007327
Synonyms: CFNDS
Parent terms: is a microcephaly; is a congenital heart disease; is a syndrome; is a Facies; is a Neurodevelopmental Disorders
Evidence codes: ISO sequence orthology

Genes annotated directly (1):
- Ccdc32 (coiled-coil domain containing 32): ISO from OMIM; ISO from ClinVar PMID:25741868
